Nitrate reduction (assimilation) in Paenibacillus ferrarius

Class: Nitrogen metabolism. Proteins placed by automatic annotation (unreviewed entries).

Other members. Genes: BC351_09295 (A0A1V4HAD6)
